DUMP biosynthesis in Flavisolibacter ginsenosidimutans

Class: Pyrimidine metabolism. Proteins placed by automatic annotation (unreviewed entries).

Sub-pathway: dUMP from dCTP (dUTP route)
Step 2 of 2: dUTP diphosphatase (EC 3.6.1.23). Genes: dut (FSB75_08155, A0A5B8UH97)
  dUTP + H2O = dUMP + diphosphate + H(+) [RHEA:10248]
